O-Antigen repeat unit biosynthesis - Pantoea piersonii
KEGG pathway kpie00542
Organism: Pantoea piersonii (Prokaryotes > Bacteria > Enterobacteria > Pantoea)
The steps and any description are KEGG's general ones. This genome's genes are matched to them by orthology.
Class: Metabolism > Glycan biosynthesis and metabolism

Genes
- wecA (N5580_17485): UDP-N-acetylglucosamine--undecaprenyl-phosphate N-acetylglucosaminephosphotransferase [K02851; EC 2.7.8.33, 2.7.8.35]
